DUMP biosynthesis in Limimaricola pyoseonensis

Class: Pyrimidine metabolism. Proteins placed by automatic annotation (unreviewed entries).

Sub-pathway: dUMP from dCTP (dUTP route)
Step 2 of 2: dUTP diphosphatase (EC 3.6.1.23). Genes: dut (SAMN04488567_1395, A0A1G7C826)
  dUTP + H2O = dUMP + diphosphate + H(+) [RHEA:10248]
